XMP biosynthesis via salvage pathway in Olsenella porci

Class: Purine metabolism. Proteins placed by automatic annotation (unreviewed entries).

Sub-pathway: XMP from xanthine
Step 1 of 1: xanthine phosphoribosyltransferase (EC 2.4.2.22). Genes: xpt (FYJ68_06450, A0A6N7XEH9)
  XMP + diphosphate = xanthine + 5-phospho-alpha-D-ribose 1-diphosphate [RHEA:10800]
